vitamin E biosynthesis (tocotrienols) in Ascophyllum nodosum
Subsystem of 16bestgem Ascophyllum nodosum MALE, a genome-scale metabolic model of Ascophyllum nodosum. It holds 4 reactions and 3 genes.

reaction | equation | compartment | EC | gene rule | PMID
S-adenosyl-L-methionine:gamma-tocotrienol 5-O-methyltransferase | S-adenosyl-L-methionine + γ-tocotrienol => S-adenosyl-L-homocysteine + α-tocotrienol + H+ | cytosol | - | (A_nodosum_M_contig487_15_2) or (A_nodosum_M_contig516_38_2) | -
S-adenosyl-L-methionine:delta-tocotrienol 5-O-methyltransferase | S-adenosyl-L-methionine + δ-tocotrienol => S-adenosyl-L-homocysteine + β-tocotrienol + H+ | cytosol | - | (A_nodosum_M_contig487_15_2) or (A_nodosum_M_contig516_38_2) | -
geranylgeranyl-diphosphate:homogentisate geranylgeranyltransferase | geranylgeranyl diphosphate + homogentisate + H+ => diphosphate + 2-methyl-6-geranylgeranyl-1,4-benzoquinol + CO2 | cytosol | - | A_nodosum_M_contig848_9_1 | -
S-adenosyl-L-methionine:6-geranylgeranyl-2-methylbenzene-1,4-diol C3-methyltransferase | S-adenosyl-L-methionine + 2-methyl-6-geranylgeranyl-1,4-benzoquinol => S-adenosyl-L-homocysteine + 2,3-dimethyl-6-geranylgeranyl-1,4-benzoquinol + H+ | cytosol | - | (A_nodosum_M_contig487_15_2) or (A_nodosum_M_contig516_38_2) | -